# Acarbose and validamycin biosynthesis - Lysobacter firmicutimachus
KEGG pathway lfh00525
Organism: Lysobacter firmicutimachus (Prokaryotes > Bacteria > other Gammaproteobacteria > Lysobacter)
Projected from a reference pathway through KEGG orthologs, so not all of it need apply to this organism.
Only part of this genome's gene assignments is listed here.
Class: Metabolism > Biosynthesis of other secondary metabolites

[Reactions]
* dTDP-glucose => dTDP-4-oxo-6-deoxy-D-glucose. dTDP-glucose <=> dTDP-4-oxo-6-deoxy-D-glucose + H2O (R06513, EC 4.2.1.46). Catalysed by dTDP-glucose 4,6-dehydratase: rfbB (ABU614_22460).
